Acetyl-CoA biosynthesis in Planotetraspora mira

Class: Metabolic intermediate biosynthesis. Proteins placed by automatic annotation (unreviewed entries).

Sub-pathway: acetyl-CoA from acetate
Step 1 of 2: acetate kinase (EC 2.7.2.1). Genes: ackA (Pmi06nite_45200, A0A8J3TR88)
  acetate + ATP = acetyl phosphate + ADP [RHEA:11352]
